Pyrimidine salvage in Haloferax volcanii DS2

Genome GCF_000025685.1 (Euryarchaeota); 8 of 11 orthologous groups present.

- Cdd, Cytidine deaminase (COG0295; EC 3.5.4.5): HVO_RS12300 (WP_257721169.1, 171 aa)
- SsnA, Cytosine deaminase (COG0402; EC 3.5.4.1): HVO_RS05510 (WP_004045279.1, 430 aa), HVO_RS16675 (WP_004042430.1, 337 aa), HVO_RS18870 (WP_004044765.1, 437 aa)
- Upp, Uracil phosphoribosyltransferase (COG0035; EC 2.4.2.9): HVO_RS19125 (WP_004044864.1, 226 aa)
- Udk, Uridine kinase (COG0572; EC 2.7.1.48): HVO_RS18225 (WP_004043040.1, 231 aa)
- DeoA, Thymidine phosphorylase (COG0213; EC 2.4.2.4): HVO_RS09320 (WP_004043980.1, 492 aa)
- NrdA, Ribonucleotide reductase alpha subunit (COG0209; EC 1.17.4.1): HVO_RS16520 (WP_004042360.1, 1033 aa)
- Tdk, Thymidine kinase (COG1435; EC 2.7.1.21): HVO_RS18685 (WP_004044709.1, 195 aa)
- Udp, Uridine phosphorylase (COG2820; EC 2.4.2.3): HVO_RS12290 (WP_004041459.1, 272 aa), HVO_RS17320 (WP_004042710.1, 242 aa)
Not found in this genome: PyrR (COG2065), NrdB (COG0208), URH1 (COG1957)
